# Propanoate metabolism - Yersinia alsatica
KEGG pathway yas00640
Organism: Yersinia alsatica (Prokaryotes > Bacteria > Enterobacteria > Yersinia)
Genes are placed on KEGG's reference pathway by orthology. The organism may not use every step.
Class: Metabolism > Carbohydrate metabolism

[Reactions]
Propanoyl-CoA <=> Propenoyl-CoA. Propanoyl-CoA + Oxygen <=> Propenoyl-CoA + Hydrogen peroxide (R12356, EC 1.3.3.6). Catalysed by acyl-CoA oxidase: N0H69_15985.
Propenoyl-CoA <=> 3-Hydroxypropionyl-CoA. 3-Hydroxypropionyl-CoA <=> Propenoyl-CoA + H2O (R03045, EC 4.2.1.17). Catalysed by 3-hydroxyacyl-CoA dehydrogenase / enoyl-CoA hydratase / 3-hydroxybutyryl-CoA epimerase: fadJ (N0H69_09900); 3-hydroxyacyl-CoA dehydrogenase / enoyl-CoA hydratase / 3-hydroxybutyryl-CoA epimerase / enoyl-CoA isomerase: fadB (N0H69_20570).
3-Oxopropanoate => Acetyl-CoA. 3-Oxopropanoate + CoA + NAD+ <=> Acetyl-CoA + CO2 + NADH + H+ (R00705, EC 1.2.1.18, 1.2.1.27). Catalysed by malonate-semialdehyde dehydrogenase (acetylating) / methylmalonate-semialdehyde dehydrogenase: N0H69_00705.
3-Oxopropanoate => Acetyl-CoA. 3-Oxopropanoate + CoA + NADP+ <=> Acetyl-CoA + CO2 + NADPH + H+ (R00706, EC 1.2.1.18). Catalysed by malonate-semialdehyde dehydrogenase (acetylating) / methylmalonate-semialdehyde dehydrogenase: N0H69_00705.
(R)-Methylmalonyl-CoA <=> Succinyl-CoA (R00833, EC 5.4.99.2). Catalysed by methylmalonyl-CoA mutase: scpA (N0H69_13150).
(Z)-But-2-ene-1,2,3-tricarboxylate <=> (2S,3R)-3-Hydroxybutane-1,2,3-tricarboxylate. (2S,3R)-3-Hydroxybutane-1,2,3-tricarboxylate <=> (Z)-But-2-ene-1,2,3-tricarboxylate + H2O (R04425, EC 4.2.1.99). Catalysed by aconitate hydratase 2 / 2-methylisocitrate dehydratase: acnB (N0H69_03780); aconitate hydratase A / 2-methylisocitrate dehydratase: acnA (N0H69_14570).
(2S,3R)-3-Hydroxybutane-1,2,3-tricarboxylate <=> Succinate. (2S,3R)-3-Hydroxybutane-1,2,3-tricarboxylate <=> Pyruvate + Succinate (R00409, EC 4.1.3.30). Catalysed by isocitrate/methylisocitrate lyase: aceA (N0H69_04810).
Propanoyl-CoA <=> Propionyladenylate. Propionyladenylate + CoA <=> AMP + Propanoyl-CoA (R00926, EC 6.2.1.1). Catalysed by acetyl-CoA synthetase: acs (N0H69_01510).
Propionyladenylate <=> Propanoate. ATP + Propanoate <=> Diphosphate + Propionyladenylate (R01354, EC 6.2.1.1). Catalysed by acetyl-CoA synthetase: acs.
Propanoyl phosphate <=> Propanoyl-CoA. Propanoyl-CoA + Orthophosphate <=> Propanoyl phosphate + CoA (R00921, EC 2.3.1.222, 2.3.1.8). Catalysed by phosphate acetyltransferase: pta (N0H69_10165); phosphate propanoyltransferase: N0H69_17125.
Propanoyl-CoA => Succinyl-CoA. Propanoyl-CoA + Succinate <=> Succinyl-CoA + Propanoate (R11773, EC 2.8.3.27). Catalysed by propionyl-CoA:succinyl-CoA transferase: N0H69_13135.
2-Oxobutanoate <=> Propanoyl-CoA. 2-Oxobutanoate + CoA <=> Propanoyl-CoA + Formate (R06987, EC 2.3.1.54). Catalysed by formate C-acetyltransferase: pflB (N0H69_11180).
Enzyme N6-(dihydrolipoyl)lysine => Enzyme N6-(lipoyl)lysine. Enzyme N6-(dihydrolipoyl)lysine + NAD+ <=> Enzyme N6-(lipoyl)lysine + NADH + H+ (R07618, EC 1.8.1.4). Catalysed by dihydrolipoyl dehydrogenase: lpdA (N0H69_03755), N0H69_21290.
Propanoate <=> Propanoyl phosphate. ATP + Propanoate <=> ADP + Propanoyl phosphate (R01353, EC 2.7.2.1, 2.7.2.15). Catalysed by acetate kinase: ackA (N0H69_10170); propionate kinase: N0H69_17175.
Propenoyl-CoA => Propanoyl-CoA. Propanoyl-CoA + NADP+ <=> Propenoyl-CoA + NADPH + H+ (R00919, EC 1.3.1.-). Catalysed by acrylyl-CoA reductase (NADPH): N0H69_05130.
Acetyl-CoA => Malonyl-CoA. ATP + Acetyl-CoA + HCO3- <=> ADP + Orthophosphate + Malonyl-CoA (R00742, EC 6.4.1.2). Catalysed by acetyl-CoA carboxylase, biotin carboxylase subunit: accC (N0H69_05105); acetyl-CoA carboxylase carboxyl transferase subunit alpha: accA (N0H69_07930); acetyl-CoA carboxylase carboxyl transferase subunit beta: accD (N0H69_10075); acetyl-CoA carboxylase biotin carboxyl carrier protein: accB (N0H69_05110).
(S)-Methylmalonyl-CoA => Propanoyl-CoA. (S)-Methylmalonyl-CoA <=> Propanoyl-CoA + CO2 (R00923, EC 4.1.1.-). Catalysed by methylmalonyl-CoA decarboxylase: scpB (N0H69_13140).
(S)-Methylmalonate semialdehyde => Propanoyl-CoA. (S)-Methylmalonate semialdehyde + CoA + NAD+ <=> Propanoyl-CoA + CO2 + NADH + H+ (R00935, EC 1.2.1.27). Catalysed by malonate-semialdehyde dehydrogenase (acetylating) / methylmalonate-semialdehyde dehydrogenase: N0H69_00705.
Succinate <=> Succinyl-CoA. ATP + Succinate + CoA <=> ADP + Orthophosphate + Succinyl-CoA (R00405, EC 6.2.1.5). Catalysed by succinyl-CoA synthetase alpha subunit: sucD (N0H69_18260); succinyl-CoA synthetase beta subunit: sucC (N0H69_18265).
Glycerone phosphate => Methylglyoxal. Glycerone phosphate <=> Methylglyoxal + Orthophosphate (R01016, EC 4.2.3.3). Catalysed by methylglyoxal synthase: N0H69_11445.
Methylglyoxal => Hydroxyacetone. Methylglyoxal + NADPH + H+ <=> Hydroxyacetone + NADP+ (R02528, EC 1.1.1.-). Catalysed by NADP-dependent alcohol dehydrogenase: yqhD (N0H69_06195).
Hydroxyacetone => Propane-1,2-diol. Propane-1,2-diol + NAD+ <=> Hydroxyacetone + NADH + H+ (R10717, EC 1.1.1.6). Catalysed by glycerol dehydrogenase: N0H69_02930.
Propane-1,2-diol <=> (S)-Lactaldehyde. Propane-1,2-diol + NAD+ <=> (S)-Lactaldehyde + NADH + H+ (R02257, EC 1.1.1.77). Catalysed by lactaldehyde reductase: fucO (N0H69_04540).
(S)-Lactaldehyde <=> Methylglyoxal. (S)-Lactaldehyde + NAD+ <=> Methylglyoxal + NADH + H+ (R10715, EC 1.1.1.6). Catalysed by glycerol dehydrogenase: N0H69_02930.
Propane-1,2-diol => Propanal. Propane-1,2-diol <=> Propanal + H2O (R02376, EC 4.2.1.28). Catalysed by propanediol dehydratase large subunit: pduC (N0H69_17090); propanediol dehydratase medium subunit: N0H69_17095; propanediol dehydratase small subunit: pduE (N0H69_17100).
Propanal => Propane-1-ol. Propane-1-ol + NAD+ <=> Propanal + NADH + H+ (R02377, EC 1.1.1.202). Catalysed by 1-propanol dehydrogenase: N0H69_17150.
Propanal => Propanoyl-CoA. Propanal + NAD+ + CoA <=> Propanoyl-CoA + NADH + H+ (R09097, EC 1.2.1.87). Catalysed by propionaldehyde dehydrogenase: N0H69_17145.
